Organism: Hahella chejuensis KCTC 2396. Proteins placed by automatic annotation (unreviewed entries).

Sub-pathway: glycine from L-threonine
Step 2 of 2: glycine C-acetyltransferase (EC 2.3.1.29). Genes: kbl (HCH_01633, Q2SLI5)
  glycine + acetyl-CoA = (2S)-2-amino-3-oxobutanoate + CoA [RHEA:20736]

Pathway: L-threonine degradation via oxydo-reductase pathway (amino-acid degradation) in Hahella chejuensis KCTC 2396.
